Organism: Onishia taeanensis. Proteins placed by automatic annotation (unreviewed entries).

Sub-pathway: 5-oxo-4,5-dihydro-2-furylacetate from catechol
Step 1 of 3: catechol 1,2-dioxygenase (EC 1.13.11.1). Genes: SAMN05216571_103103 (A0A1G7Q8Y8)
  catechol + O2 = cis,cis-muconate + 2 H(+) [RHEA:23852]
Step 3 of 3: muconolactone Delta-isomerase (EC 5.3.3.4). Genes: SAMN05216571_103102 (A0A1G7Q651)
  (S)-muconolactone = (4,5-dihydro-5-oxofuran-2-yl)-acetate [RHEA:12348]

Pathway: beta-ketoadipate pathway (aromatic compound metabolism) in Onishia taeanensis.
